Organism: Setaria viridis
Source: MapMan bin assignment (PLAZA 5.0)

Genes assigned to this bin (1):
- LOC117855827 (large ribosomal subunit protein bL34c)

MapMan bin: Protein biosynthesis > organelle machinery > plastidial ribosome > large ribosomal subunit proteome > component psRPL34
Identifier: 17.7.2.1.29
Parent bin: Protein biosynthesis > organelle machinery > plastidial ribosome > large ribosomal subunit proteome
